AGORA2 Capnocytophaga granulosa ATCC 51502: Biotin metabolism
Organism: Capnocytophaga granulosa ATCC 51502
6 reactions and 6 genes.

reaction | equation | compartment | EC | gene rule | PMID
8-amino-7-oxononanoate synthase | L-alanine + H+ + Pimeloyl-CoA ⇌ 8-Amino-7-oxononanoate + CO2 + CoA | cytosol | 2.3.1.47 | - | -
adenosylmethionine-8-amino-7-oxononanoate transaminase | 8-Amino-7-oxononanoate + S-Adenosyl-L-methionine ⇌ S-Adenosyl-4-methylthio-2-oxobutanoate + 7,8-Diaminononanoate | cytosol | 2.6.1.62 | 641143.3.2286.peg | -
dethiobiotin synthase | ATP + CO2 + 7,8-Diaminononanoate → ADP + Dethiobiotin + 3 H+ + phosphate | cytosol | 6.3.3.3 | 641143.3.525.peg | -
Biotin synthase | S-Adenosyl-L-methionine + Dethiobiotin + Sulfur → Biotin + 5-Deoxyadenosine + H+ + L-methionine | cytosol | 2.8.1.6 | 641143.3.923.peg | -
8-amino-7-oxononanoate synthase (pimeloyl-ACP) | L-alanine + H+ + Pimeloyl-ACP ⇌ 8-Amino-7-oxononanoate + acyl carrier protein + CO2 | cytosol | 2.3.1.47 | 641143.3.peg.387 | -
biotin-carboxyl-carrier-protein:carbon-dioxide ligase (ADP-forming) | Holocarboxylase (biotin covalent bound to Lys residue of apoC) + ATP + Bicarbonate → ADP + Carboxybiotin-carboxyl-carrier protein + H+ + phosphate | cytosol | - | unknown gene and g.32240.CDS.429 and unknown gene and g.32240.CDS.885 | -

Genes: 641143.3.2286.peg, 641143.3.peg.387, g.32240.CDS.429, g.32240.CDS.885, 641143.3.923.peg, 641143.3.525.peg